Vitamin B6 metabolism - Moniliophthora roreri
KEGG pathway mrr00750
Organism: Moniliophthora roreri (Eukaryotes > Fungi > Basidiomycetes > Agaricomycetes)
Projected from a reference pathway through KEGG orthologs, so not all of it need apply to this organism.
Class: Metabolism > Metabolism of cofactors and vitamins

Reactions
2-Oxo-3-hydroxy-4-phosphobutanoate <=> O-Phospho-4-hydroxy-L-threonine. O-Phospho-4-hydroxy-L-threonine + 2-Oxoglutarate <=> 2-Oxo-3-hydroxy-4-phosphobutanoate + L-Glutamate (R05085, EC 2.6.1.52). Catalysed by phosphoserine aminotransferase: Moror_6477.
Pyridoxine phosphate => Pyridoxal phosphate. Pyridoxine phosphate + Oxygen <=> Hydrogen peroxide + Pyridoxal phosphate (R00278, EC 1.4.3.5). Catalysed by pyridoxamine 5'-phosphate oxidase: Moror_1748, Moror_1756.
D-Ribose 5-phosphate + D-Glyceraldehyde 3-phosphate + L-Glutamine => Pyridoxal phosphate. D-Ribose 5-phosphate + D-Glyceraldehyde 3-phosphate + L-Glutamine <=> Pyridoxal phosphate + L-Glutamate + 3 H2O + Orthophosphate (R10089, EC 4.3.3.6). Catalysed by pyridoxal 5'-phosphate synthase pdxS subunit: Moror_9073; pyridoxal 5'-phosphate synthase pdxT subunit: Moror_8238.
O-Phospho-4-hydroxy-L-threonine => 4-Hydroxy-L-threonine. O-Phospho-4-hydroxy-L-threonine + H2O <=> 4-Hydroxy-L-threonine + Orthophosphate (R05086, EC 4.2.3.1). Catalysed by threonine synthase: Moror_14189.
Pyridoxal => Pyridoxal phosphate. ATP + Pyridoxal <=> ADP + Pyridoxal phosphate (R00174, EC 2.7.1.35). Catalysed by pyridoxine kinase: Moror_6915.
Pyridoxal phosphate => Pyridoxal. Pyridoxal phosphate + H2O <=> Pyridoxal + Orthophosphate (R00173, EC 3.1.3.74). Catalysed by pyridoxal phosphate phosphatase PHOSPHO2: Moror_6779.
Pyridoxine <=> Pyridoxal. Pyridoxine + Oxygen <=> Pyridoxal + Hydrogen peroxide (R01711, EC 1.4.3.5). Catalysed by pyridoxamine 5'-phosphate oxidase: Moror_1748, Moror_1756.
Pyridoxine => Pyridoxine phosphate. ATP + Pyridoxine <=> ADP + Pyridoxine phosphate (R01909, EC 2.7.1.35). Catalysed by pyridoxine kinase: Moror_6915.
Pyridoxine phosphate => Pyridoxine. Pyridoxine + Orthophosphate <=> Pyridoxine phosphate + H2O (R01911, EC 3.1.3.74). Catalysed by pyridoxal phosphate phosphatase PHOSPHO2: Moror_6779.
Pyridoxamine phosphate => Pyridoxal phosphate. Pyridoxamine phosphate + H2O + Oxygen <=> Pyridoxal phosphate + Ammonia + Hydrogen peroxide (R00277, EC 1.4.3.5). Catalysed by pyridoxamine 5'-phosphate oxidase: Moror_1748, Moror_1756.
Pyridoxamine <=> Pyridoxal. Pyridoxamine + H2O + Oxygen <=> Pyridoxal + Ammonia + Hydrogen peroxide (R01710, EC 1.4.3.5). Catalysed by pyridoxamine 5'-phosphate oxidase: Moror_1748, Moror_1756.
Pyridoxamine => Pyridoxamine phosphate. ATP + Pyridoxamine <=> ADP + Pyridoxamine phosphate (R02493, EC 2.7.1.35). Catalysed by pyridoxine kinase: Moror_6915.
Pyridoxamine phosphate => Pyridoxamine. Pyridoxamine + Orthophosphate <=> Pyridoxamine phosphate + H2O (R02494, EC 3.1.3.74). Catalysed by pyridoxal phosphate phosphatase PHOSPHO2: Moror_6779.

Modules complete in this genome
Pyridoxal phosphate biosynthesis, R5P + glyceraldehyde-3P + glutamine => pyridoxal-P (M00916)
